NAD phosphorylation and dephosphorylation in Chondrus crispus
Subsystem of ccrgem Chondrus 1.3, a genome-scale metabolic model of Chondrus crispus. It holds 3 reactions and 8 genes.

1. NAD(P) transhydrogenase
   H+ [extracellular] + NADP+ [cytosol] + NADH [cytosol] => NAD+ [cytosol] + NADPH [cytosol] + H+ [cytosol]
   Genes: (CHC_T00008930001) or (CHC_T00008930001_1)

2. ATP:NAD+ 2'-phosphotransferase
   ATP + NAD+ => NADP+ + H+ + ADP  (cytosol)
   Genes: (CHC_T00003138001_1) or (CHC_T00004045001_1)

3. NADP phosphatase
   NADP+ + H2O => NAD+ + phosphate  (cytosol)
   Genes: (CHC_T00002031001_1) or (CHC_T00000494001_1) or (CHC_T00001956001_1) or (CHC_T00005741001_1)

Genes: CHC_T00008930001, CHC_T00008930001_1, CHC_T00003138001_1, CHC_T00004045001_1, CHC_T00002031001_1, CHC_T00000494001_1, CHC_T00001956001_1, CHC_T00005741001_1